Organism: Carica papaya
Source: MapMan bin assignment (PLAZA 5.0)

Type-II (5):
Cpa.g.sc27.104, Cpa.g.sc27.129, Cpa.g.sc34.91, Cpa.g.sc34.92, Cpa.g.sc37.37

Oxidase (2):
Cpa.g.sc42.47, Cpa.g.sc8.29

Mitochondrial uncoupling protein (2):
Cpa.g.sc112.80, Cpa.g.sc56.102

MapMan bin: Cellular respiration > oxidative phosphorylation > alternative NAD(P)H dehydrogenase activities
Identifier: 2.4.2
Parent bin: Cellular respiration > oxidative phosphorylation
Child terms with annotated genes: Cellular respiration > oxidative phosphorylation > alternative NAD(P)H dehydrogenase activities > type-II NAD(P)H dehydrogenase activities (5); Cellular respiration > oxidative phosphorylation > alternative NAD(P)H dehydrogenase activities > alternative oxidase (AOx) (2); Cellular respiration > oxidative phosphorylation > alternative NAD(P)H dehydrogenase activities > mitochondrial uncoupling protein (PUMP) (2)
